Redox homeostasis > ascorbate-based redox regulation > monodehydroascorbate reductase (MDAR)
Aquilegia oxysepala, MapMan bin assignment (PLAZA 5.0)

Identifier: 10.5.2
Parent bin: Redox homeostasis > ascorbate-based redox regulation

Genes assigned to this bin (3):
- Aqoxy16s005
- Aqoxy3G02923
- Aqoxy4G02839
